Organism: Solanum tuberosum
Source: MapMan bin assignment (Mercator4 v7, UniTato)

Genes assigned to this bin (2):
- LOC102588074 (NADH dehydrogenase [ubiquinone] 1 beta subcomplex subunit 3-B)
- Sotub01g039720

MapMan bin: Cellular respiration > oxidative phosphorylation > NADH dehydrogenase complex > non-core modules > beta subcomplex > component *(NDUFB3/B12)
Identifier: 2.4.1.4.2.3
Parent bin: Cellular respiration > oxidative phosphorylation > NADH dehydrogenase complex > non-core modules > beta subcomplex
